19 > 2 > 2 > 1 > 3 > 8
Solanum tuberosum, MapMan bin assignment (Mercator4 v7, UniTato)

Identifier: 19.2.2.1.3.8
Parent bin: Protein homeostasis > ubiquitin-proteasome system > ubiquitin-fold protein conjugation > UBQ conjugation (ubiquitylation) > E2 ubiquitin-conjugating enzyme activities

Genes assigned to this bin (1):
- Soltu.DM.07G010500
